Organism: Eggerthella lenta DSM 2243, genome GCF_000024265.1 (Actinomycetota); 2 of 8 orthologous groups of one pathway present.

- CysE, Serine acetyltransferase (COG1045; EC 2.3.1.30): ELEN_RS11230 (WP_009306418.1, 314 aa), ELEN_RS12160 (WP_015761166.1, 225 aa)
  L-serine + acetyl-CoA = O-acetyl-L-serine + CoA
- CysK, Cysteine synthase (COG0031; EC 2.5.1.47): ELEN_RS11480 (WP_015761061.1, 309 aa)
  O-acetyl-L-serine + hydrogen sulfide = L-cysteine + acetate
Not found in this genome: CysN (COG2895), MET3 (COG2046), CysC (COG0529), CysH (COG0175), CysJ (COG0369), CysI (COG0155)

Pathway or system: Cysteine biosynthesis.
